# Solute transport > carrier-mediated transport > CPA superfamily > CPA-2 family > proton:potassium cation antiporter (KEA)

Organism: Oryza brachyantha
Source: MapMan bin assignment (PLAZA 5.0)

Genes assigned to this bin (4):
LOC102700332, LOC102701799, OB06G26130, OB12G25900

Identifier: 24.2.8.2.2
Parent bin: Solute transport > carrier-mediated transport > CPA superfamily > CPA-2 family
